Organism: Citrus clementina
Source: MapMan bin assignment (PLAZA 5.0)

Genes assigned to this bin (1):
- LOC18054582 (50S ribosomal protein L24, chloroplastic)

MapMan bin: Protein biosynthesis > organelle machinery > plastidial ribosome > large ribosomal subunit proteome > component psRPL24
Identifier: 17.7.2.1.22
Parent bin: Protein biosynthesis > organelle machinery > plastidial ribosome > large ribosomal subunit proteome
